MapMan bin: Protein degradation > 26S proteasome > 20S core protease > beta-type subunits > beta type-6 component
Species: Ostreococcus lucimarinus
Database: MapMan bin assignment (Mercator4 X4, Ensembl Plants 39)
Identifier: 19.2.1.2.6
Parent bin: Protein degradation > 26S proteasome > 20S core protease > beta-type subunits

Genes assigned to this bin (1):
- OSTLU_33268 (hypothetical protein)
